Organism: Halolamina sp. CBA1230, genome GCF_002025255.2 (Euryarchaeota); 6 of 6 orthologous groups of one pathway present.

- GdhA, Glutamate dehydrogenase (COG0334; EC 1.4.1.2;EC 1.4.1.4): B4589_RS07155 (WP_143414287.1, 431 aa), B4589_RS14385 (WP_079234915.1, 417 aa)
  L-glutamate + NAD(+) + H2O = 2-oxoglutarate + NH4(+) + NADH + H(+); L-glutamate + NADP(+) + H2O = 2-oxoglutarate + NH4(+) + NADPH + H(+)
- GlnA, Glutamine synthetase (COG0174; EC 6.3.1.2): B4589_RS08550 (WP_079233876.1, 451 aa)
  L-glutamate + NH4(+) + ATP = L-glutamine + ADP + phosphate + H(+)
- GltB1, Glutamate synthase domain 1 (COG0067; EC 1.4.1.13): B4589_RS07465 (WP_079233672.1, 1502 aa)
  2 L-glutamate + NADP(+) = L-glutamine + 2-oxoglutarate + NADPH + H(+)
- GltB2, Glutamate synthase domain 2 (COG0069; EC 1.4.1.13): B4589_RS07465 (WP_079233672.1, 1502 aa)
  2 L-glutamate + NADP(+) = L-glutamine + 2-oxoglutarate + NADPH + H(+)
- GltB3, Glutamate synthase domain 3 (COG0070; EC 1.4.1.13): B4589_RS07465 (WP_079233672.1, 1502 aa)
  2 L-glutamate + NADP(+) = L-glutamine + 2-oxoglutarate + NADPH + H(+)
- GltD, NADPH-dependent glutamate synthase small chain (COG0493; EC 1.4.1.13): B4589_RS15915 (WP_255246159.1, 614 aa)
  2 L-glutamate + NADP(+) = L-glutamine + 2-oxoglutarate + NADPH + H(+)

Pathway or system: Glutamine biosynthesis.
